8-oxo-(d)GTP detoxification II in Ascophyllum nodosum
Subsystem of 16bestgem Ascophyllum nodosum MALE, a genome-scale metabolic model of Ascophyllum nodosum. It holds 6 reactions and 7 genes.

reaction | equation | compartment | EC | gene rule | PMID
RXN-11409 | GTP + 2 hydroxyl radical -> 8-oxo-GTP + H2O | cytosol | - | - | -
RXN-20667: 8-oxo-7,8-dihydroguanosine triphosphate pyrophosphatase | 8-oxo-GTP + H2O -> 8-oxo-GDP + phosphate + H+ | cytosol | - | (A_nodosum_M_contig96_49_2) or (A_nodosum_M_contig1931_1_1) or (A_nodosum_M_contig5_95_1) | -
RXN-14002 | 8-oxo-GDP + H2O -> 8-oxo-GMP + phosphate + H+ | cytosol | - | (A_nodosum_M_contig71_36_1 and A_nodosum_M_contig5396_5_1) or (A_nodosum_M_contig758_21_1) or (A_nodosum_M_contig2043_2_1) or (A_nodosum_M_contig5396_5_1) or (A_nodosum_M_contig71_36_1) | -
RXN-11410 | dGTP + 2 hydroxyl radical -> 8-oxo-dGTP + H2O | cytosol | - | - | -
RXN-20666: 8-oxo-7,8-dihydroguanosine triphosphate pyrophosphatase | 8-oxo-dGTP + H2O -> 8-oxo-dGDP + phosphate + H+ | cytosol | - | (A_nodosum_M_contig96_49_2) or (A_nodosum_M_contig1931_1_1) or (A_nodosum_M_contig5_95_1) | -
RXN-12816: 8-oxo-dGDP phosphatase | 8-oxo-dGDP + H2O -> 8-oxo-dGMP + phosphate + H+ | cytosol | - | (A_nodosum_M_contig2043_2_1) or (A_nodosum_M_contig758_21_1) or (A_nodosum_M_contig5396_5_1) or (A_nodosum_M_contig71_36_1 and A_nodosum_M_contig5396_5_1) or (A_nodosum_M_contig71_36_1) | -

Genes: A_nodosum_M_contig2043_2_1, A_nodosum_M_contig758_21_1, A_nodosum_M_contig5396_5_1, A_nodosum_M_contig71_36_1, A_nodosum_M_contig96_49_2, A_nodosum_M_contig1931_1_1, A_nodosum_M_contig5_95_1